Aromatic Compounds Degradation, Toluene Pathway in Amycolatopsis methanolica 239
Subsystem of EMBL GEMs Amycolatopsis methanolica 239, a genome-scale metabolic model of Amycolatopsis methanolica 239. It holds 25 reactions and 10 genes.
The model file names no subsystems; reactions are grouped by the subsystem or pathway that their identifiers have in BiGG, VMH, KEGG or MetaCyc, so a group may be only a fragment of its pathway.

reaction | equation | compartment | EC | gene rule | PMID
CAT23DOX: Catechol 2 3 dioxygenase | O2 + Catechol → 2-Hydroxymuconate semialdehyde | cytosol | 1.13.11.2 | - | -
HMSD: 2 Hydroxymuconate semialdehyde | H2O + NAD+ + 2-Hydroxymuconate semialdehyde → 3 H+ + NADH + 2-Hydroxymuconate | cytosol | 1.2.1.85 | WP_017982120.1 | -
4OT: 4 oxalocrotonate tautomerase | 2-Hydroxymuconate ⇌ 4-oxalocrotonate | cytosol | 5.3.2.6 | WP_017981542.1 | -
4OD: 4 oxalocrotonate decarboxylase | H+ + 4-oxalocrotonate → CO2 + 2-Oxopent-4-enoate | cytosol | - | WP_017984800.1 | -
HMSH: 2 hydroxymuconic semi aldehyde | H2O + 2-Hydroxymuconate semialdehyde → Formate + 2 H+ + 2-Oxopent-4-enoate | cytosol | 3.7.1.9 | WP_017981719.1 | -
MXMO: Toluene monooxygenase  pWW0 | H+ + NADH + O2 + M-Xylene → H2O + NAD+ + 3-methylbenzyl alcohol | cytosol | 1.14.13.- | - | -
3MBZALDH: Benzyl alcohol dehydrogenase | NAD+ + 3-methylbenzyl alcohol → H+ + NADH + 3-Methylbenzaldehyde | cytosol | 1.1.1.90 | WP_017987161.1 | -
3MBZDH: Benzaldehyde dehydrogenase | H2O + NAD+ + 3-Methylbenzaldehyde → 2 H+ + NADH + M-toluate | cytosol | 1.2.1.28, 1.2.1.3, 1.2.1.7 | WP_017983122.1 | -
MTOLDOX: Benzoate 1 2 dioxygenase | H+ + NADH + O2 + M-toluate → NAD+ + 1,2-Dihydroxy-3-methylcyclohexa-3,5-dienecarboxylate | cytosol | 1.14.12.- | WP_017981487.1 and WP_017981488.1 | -
DH3MCHCDH: 1 2 dihydrodihydroxybenzoate dehydrogenase | NAD+ + 1,2-Dihydroxy-3-methylcyclohexa-3,5-dienecarboxylate → CO2 + NADH + 3-Methylcatechol | cytosol | 1.3.1.- | WP_017987875.1 | -
3MCAT23DOX: Catechol 2 3 dioxygenase  m xylene | O2 + 3-Methylcatechol → H+ + 2-Hydroxy-6-keto-2,4-heptadienoate | cytosol | 1.13.11.2 | - | -
HMSH3: 2 hydroxymuconic semi aldehyde  m xylene | H2O + 2-Hydroxy-6-keto-2,4-heptadienoate → Acetate + H+ + 2-Oxopent-4-enoate | cytosol | 3.7.1.- | WP_017981719.1 | -
PXMO: Toluene monooxygenase  pWW0 | H+ + NADH + O2 + P-methyltoluene → H2O + NAD+ + 4-methylbenzyl alcohol | cytosol | 1.14.13.- | - | -
4MBZALDH: Benzyl alcohol dehydrogenase | NAD+ + 4-methylbenzyl alcohol → H+ + NADH + P-methylbenzaldehyde | cytosol | 1.1.1.90 | WP_017987161.1 | -
4MBZDH: Benzaldehyde dehydrogenase | H2O + NAD+ + P-methylbenzaldehyde → 2 H+ + NADH + P-toluate | cytosol | 1.2.1.28, 1.2.1.3, 1.2.1.7 | WP_017983122.1 | -
PTOLDOX: Benzoate 1 2 dioxygenase | H+ + NADH + O2 + P-toluate → NAD+ + Cis-1,2-Dihydroxy-4-methylcyclohexa-3,5-diene-1-carboxylate | cytosol | 1.14.12.- | WP_017981487.1 and WP_017981488.1 | -
DH4MCHCDH: 1 2 dihydrodihydroxybenzoate dehydrogenase | NAD+ + Cis-1,2-Dihydroxy-4-methylcyclohexa-3,5-diene-1-carboxylate → CO2 + NADH + 4-Methylcatechol | cytosol | 1.3.1.67 | WP_017987875.1 | -
4MCAT23DOX: Catechol 2 3 dioxygenase | O2 + 4-Methylcatechol → H+ + 2-Hydroxy-5-methyl-cis,cis-muconic semialdehyde | cytosol | 1.13.11.2 | - | -
HMSD2: 2 Hydroxymuconate semialdehyde | H2O + NAD+ + 2-Hydroxy-5-methyl-cis,cis-muconic semialdehyde → 2 H+ + NADH + 2-Hydroxy-5-methyl-cis,cis-muconate | cytosol | 1.2.1.85 | WP_017982120.1 | -
4OT2: 4 oxalocrotonate tautomerase  pXylene | 2-Hydroxy-5-methyl-cis,cis-muconate ⇌ 2-oxo-5-methyl-cis-muconate | cytosol | 5.3.2.6 | WP_017981542.1 | -
4OD2: 4 oxalocrotonate decarboxylase p xylene | H+ + 2-oxo-5-methyl-cis-muconate → CO2 + 2-Hydroxy-cis-hex-2,4-dienoate | cytosol | 4.1.1.77 | WP_017984800.1 | -
OP4ENH2: 2 oxopent 4 enoate hydratase p xylene | H2O + 2-Hydroxy-cis-hex-2,4-dienoate → 4-Hydroxy-2-oxohexanoic acid | cytosol | 4.2.1.132 | WP_017984369.1 | -
HOPNTAL2: 4-hydroxy-2-oxopentanoate aldolase(p-xylene) | 4-Hydroxy-2-oxohexanoic acid → Propanal + Pyruvate | cytosol | 4.1.3.43 | - | -
HMSH2: 2 hydroxymuconic semi aldehyde  p xylene | H2O + 2-Hydroxy-5-methyl-cis,cis-muconic semialdehyde → Formate + H+ + 2-Hydroxy-cis-hex-2,4-dienoate | cytosol | 3.7.1.9 | WP_017981719.1 | -
XMO: Toluene monooxygenase  pWW0 | H+ + NADH + O2 + Toluene → H2O + NAD+ + Benzyl alcohol | cytosol | 1.14.13, 1.14.13. | - | -